GMP biosynthesis in Gallionella capsiferriformans ES-2

Class: Purine metabolism. Proteins placed by automatic annotation (unreviewed entries).

Sub-pathway: GMP from XMP (L-Gln route)
Step 1 of 1: GMP synthase (glutamine-hydrolyzing) (EC 6.3.5.2). Genes: guaA (Galf_0840, D9SEA0)
  XMP + L-glutamine + ATP + H2O = GMP + L-glutamate + AMP + diphosphate + 2 H(+) [RHEA:11680]
